Organism: Secale cereale
Source: MapMan bin assignment (PLAZA 5.0)

Genes assigned to this bin (4):
GWHGASIY000214 GWHGASIY000215 GWHGASIY027715 GWHGASIY037785

MapMan bin: Cell wall organisation > sporopollenin > biosynthesis > fatty acyl-CoA reductase (MS2)
Identifier: 21.8.1.4
Parent bin: Cell wall organisation > sporopollenin > biosynthesis
